MapMan bin: Solute transport > carrier-mediated transport > DMT superfamily > organic cation transporter (PUP)
Species: Magnolia biondii
Database: MapMan bin assignment (PLAZA 5.0)
Identifier: 24.2.1.6
Parent bin: Solute transport > carrier-mediated transport > DMT superfamily

Genes assigned to this bin (21):
MBI02_g18297_MAGBIO, MBI03_g28306_MAGBIO, MBI04_g03336_MAGBIO, MBI04_g03337_MAGBIO, MBI04_g03338_MAGBIO, MBI06_g01074_MAGBIO, MBI06_g01075_MAGBIO, MBI06_g01077_MAGBIO, MBI06_g01078_MAGBIO, MBI06_g01079_MAGBIO, MBI06_g01080_MAGBIO, MBI06_g01081_MAGBIO, MBI06_g01082_MAGBIO, MBI06_g01084_MAGBIO, MBI06_g01085_MAGBIO, MBI06_g18777_MAGBIO, MBI06_g18779_MAGBIO, MBI06_g18780_MAGBIO, MBI06_g18781_MAGBIO, MBI07_g10929_MAGBIO, MBI14_g09680_MAGBIO
